Chst11
Organism: Rattus norvegicus (translated from human by orthology)
Evidence: text mining, prediction, high-throughput screens or automatic expansion of pathway diagrams; not curated as such by hand
Identifier: P69478
Protein name: Carbohydrate sulfotransferase 11

Text-mined or predicted regulation:
1. Transcription factors without a cited paper, each regulates transcription of Chst11: A0A0G2JXN7, A0A8I5ZY95, A6HIJ2, Adnp, Atf7, Bach2, Bcl11a, Bcl6, F7EYG9, Fosl1, Foxj2, Gata1, Hmbox1, Kmt2a, Nfe2l2, Pax5, Q6MG87, Rbpj, Runx3, Sox6, Tcf3, Tcf7l2, Znf24 [ReMap, DoRothEA confidence D]; A0A8I5ZMQ8, A6IHU9, E2f4, Egr1, Esr1, Fos, Foxa1, Foxp1, Gata2, Gata3, Mitf, Runx1, Tfap2c, Zfp263 [PAZAR, DoRothEA confidence D]; A6HJ62, A6KC47, Ikzf1 [ARACNe-GTEx, ReMap, DoRothEA confidence C]; Ets1 [ARACNe-GTEx, PAZAR, DoRothEA confidence D]; Spi1 [ARACNe-GTEx, PAZAR, ReMap, DoRothEA confidence B]